Organism: Canis lupus familiaris

Receptors in cell-cell communication lists:
1. AXL: listed by ConnectomeDB2025; inferred from the human pair; PMID 27775700
2. EGFR: listed by ConnectomeDB2025; inferred from the human pair; PMID 10348342, 10788520, 11228164, 12093292, 12297050, 12620237, 15620700, 16274239, 6289330, 9837959
3. ERBB2 (Receptor tyrosine-protein kinase erbB-2): listed by ConnectomeDB2025; inferred from the human pair; PMID 12093292
4. ERBB3: listed by ConnectomeDB2025; inferred from the human pair; PMID 12093292
5. ERBB4: listed by ConnectomeDB2025; inferred from the human pair; PMID 9305636
6. NRP1: listed by ConnectomeDB2025; inferred from the human pair; PMID 24556756

Ligand: EGF
Protein name: Pro-epidermal growth factor